Isoleucine, leucine, valine biosynthesis in Varunaivibrio sulfuroxidans TC8

Genome GCF_029318635.1 (Alphaproteobacteria); 10 of 11 orthologous groups present.

- IlvA, Threonine deaminase (COG1171; EC 4.3.1.19): P3M64_RS02780 (WP_132938196.1, 414 aa), P3M64_RS02950 (WP_132938165.1, 328 aa), P3M64_RS05285 (WP_243644757.1, 324 aa), P3M64_RS10350 (WP_132939858.1, 342 aa)
- IlvB, Acetolactate synthase large subunit (COG0028; EC 2.2.1.6): P3M64_RS04360 (WP_132939798.1, 588 aa), P3M64_RS04995 (WP_132939691.1, 565 aa), P3M64_RS05595 (WP_207893142.1, 643 aa)
- IlvH, Acetolactate synthase small subunit (COG0440; EC 2.2.1.6): P3M64_RS04355 (WP_165886385.1, 175 aa)
- IlvC, Ketol-acid reductoisomerase (COG0059; EC 1.1.1.86): P3M64_RS04350 (WP_132939800.1, 339 aa)
- IlvD, Dihydroxyacid dehydratase (COG0129; EC 4.2.1.9): P3M64_RS01350 (WP_132939627.1, 616 aa), P3M64_RS04560 (WP_132939765.1, 590 aa), P3M64_RS05585 (WP_132938828.1, 592 aa)
- LeuA, Isopropylmalate synthase (COG0119; EC 2.3.3.13): P3M64_RS04345 (WP_207893199.1, 529 aa), P3M64_RS06760 (WP_132939468.1, 378 aa), P3M64_RS10570 (WP_132939899.1, 533 aa)
- LeuC, 3-isopropylmalate dehydratase large subunit (COG0065; EC 4.2.1.33): P3M64_RS11430 (WP_132938662.1, 468 aa)
- LeuD, 3-isopropylmalate dehydratase small subunit (COG0066; EC 4.2.1.33): P3M64_RS11435 (WP_132938582.1, 203 aa)
- IlvE, Branched-chain amino acid aminotransferase (COG0115; EC 2.6.1.42): P3M64_RS01930 (WP_132939523.1, 287 aa), P3M64_RS04845 (WP_132939715.1, 300 aa)
- AspB, Alanine aminotransferase (COG0436; EC 2.6.1.2): P3M64_RS02275 (WP_132938285.1, 410 aa), P3M64_RS02365 (WP_132938269.1, 395 aa), P3M64_RS11615 (WP_132938552.1, 400 aa), P3M64_RS13210 (WP_132939230.1, 383 aa)
Not found in this genome: TyrB (COG1448)
